Thiamine diphosphate biosynthesis in Thermococcus paralvinellae

Class: Cofactor biosynthesis. Proteins placed by automatic annotation (unreviewed entries).

Sub-pathway: 4-methyl-5-(2-phosphoethyl)-thiazole from 5-(2-hydroxyethyl)-4-methylthiazole
Step 1 of 1: hydroxyethylthiazole kinase (EC 2.7.1.50). Genes: thiM (TES1_0591, W0I1S3)
  5-(2-hydroxyethyl)-4-methylthiazole + ATP = 4-methyl-5-(2-phosphooxyethyl)-thiazole + ADP + H(+) [RHEA:24212]

Sub-pathway: thiamine phosphate from 4-amino-2-methyl-5-diphosphomethylpyrimidine and 4-methyl-5-(2-phosphoethyl)-thiazole
Step 1 of 1: thiamine phosphate synthase (EC 2.5.1.3). Genes: thiE (TES1_0592, W0I5J1)
  2-(2-carboxy-4-methylthiazol-5-yl)ethyl phosphate + 4-amino-2-methyl-5-(diphosphooxymethyl)pyrimidine + 2 H(+) = thiamine phosphate + CO2 + diphosphate [RHEA:47848]
  4-methyl-5-(2-phosphooxyethyl)-thiazole + 4-amino-2-methyl-5-(diphosphooxymethyl)pyrimidine + H(+) = thiamine phosphate + diphosphate [RHEA:22328]
  2-[(2R,5Z)-2-carboxy-4-methylthiazol-5(2H)-ylidene]ethyl phosphate + 4-amino-2-methyl-5-(diphosphooxymethyl)pyrimidine + 2 H(+) = thiamine phosphate + CO2 + diphosphate [RHEA:47844]

Sub-pathway: thiamine diphosphate from thiamine phosphate
Step 1 of 1: thiamine-phosphate kinase (EC 2.7.4.16). Genes: thiL (TES1_0449, W0I614)
  thiamine phosphate + ATP = thiamine diphosphate + ADP [RHEA:15913]

Not placed at a step:
Member: tRNA uracil 4-sulfurtransferase (EC 2.8.1.4). Genes: thiI (TES1_1222, W0I3J3), thiI (TES1_1409, W0I7Q1)
  [ThiI sulfur-carrier protein]-S-sulfanyl-L-cysteine + a uridine in tRNA + 2 reduced [2Fe-2S]-[ferredoxin] + ATP + H(+) = [ThiI sulfur-carrier protein]-L-cysteine + a 4-thiouridine in tRNA + 2 oxidized [2Fe-2S]-[ferredoxin] + AMP + diphosphate [RHEA:24176]
  [ThiS sulfur-carrier protein]-C-terminal Gly-Gly-AMP + S-sulfanyl-L-cysteinyl-[cysteine desulfurase] + AH2 = [ThiS sulfur-carrier protein]-C-terminal-Gly-aminoethanethioate + L-cysteinyl-[cysteine desulfurase] + A + AMP + 2 H(+) [RHEA:43340]
Member: phosphomethylpyrimidine synthase (EC 4.1.99.17). Genes: thiC (TES1_1983, W0IA92)
  5-amino-1-(5-phospho-beta-D-ribosyl)imidazole + S-adenosyl-L-methionine = 4-amino-2-methyl-5-(phosphooxymethyl)pyrimidine + CO + 5'-deoxyadenosine + formate + L-methionine + 3 H(+) [RHEA:24840]
Member: sulfide-dependent adenosine diphosphate thiazole synthase (EC 2.4.2.59). Genes: thi4 (TES1_1982, W0I9C9)
  hydrogen sulfide + glycine + NAD(+) = ADP-5-ethyl-4-methylthiazole-2-carboxylate + nicotinamide + 3 H2O + H(+) [RHEA:55704]
